Lipopolysaccharide biosynthesis in Flavobacterium caseinilyticum

Class: Bacterial outer membrane biogenesis. Proteins placed by automatic annotation (unreviewed entries).

Member: 3-deoxy-8-phosphooctulonate synthase (EC 2.5.1.55). Genes: E0F89_07040 (A0A4R5B1C9)
  D-arabinose 5-phosphate + phosphoenolpyruvate + H2O = 3-deoxy-alpha-D-manno-2-octulosonate-8-phosphate + phosphate [RHEA:14053]
